KBase model GCF_000350305.1: Cofactor and Prosthetic Group Biosynthesis
Organism: Thermoplasmatales archaeon BRNA1
5 reactions and 4 genes.
The model file names no subsystems; reactions are grouped by the subsystem or pathway that their identifiers have in BiGG, VMH, KEGG or MetaCyc, so a group may be only a fragment of its pathway.

reaction | equation | compartment | EC | gene rule | PMID
thiazole phosphate synthesis | ATP + L-Tyrosine + L-Cysteine + 1-deoxy-D-xylulose5-phosphate => H2O + CO2 + PPi + AMP + L-Alanine + 2 H+ + 4-Methyl-5--2-phosphoethyl-thiazole + 4-Hydroxy-benzylalcohol | cytosol | - | TALC_RS02730 and TALC_RS02725 and TALC_RS07050 | -
Cobalt-precorrin-2 C(20)-methyltransferase | S-Adenosyl-L-methionine + 2 H+ + Cobalt-precorrin 2 <=> S-Adenosyl-homocysteine + Cobalt-precorrin 3 | cytosol | 2.1.1.151 | TALC_RS05720 | -
S-adenosylmethione:2-demethylmenaquinone methyltransferase | S-Adenosyl-L-methionine + 2-Demethylmenaquinone 8 => S-Adenosyl-homocysteine + H+ + Menaquinone 8 | cytosol | - | - | -
protoporphyrinogen oxidase (anaerobic) | 3 Fumarate + ProtoporphyrinogenIX => 3 Succinate + Protoporphyrin | cytosol | 1.3.3.4 | - | -
4-amino-2-methyl-5-phosphomethylpyrimidine synthetase | H2O + NAD + AIR => NADH + 2 Formate + 4 H+ + 4-Amino-5-phosphomethyl-2-methylpyrimidine | cytosol | - | - | -

Genes: TALC_RS02730, TALC_RS02725, TALC_RS07050, TALC_RS05720